Peptidoglycan biosynthesis - Chryseobacterium scophthalmum
KEGG pathway csco00550
Organism: Chryseobacterium scophthalmum (Prokaryotes > Bacteria > Bacteroidota > Chryseobacterium)
Genes are placed on KEGG's reference pathway by orthology. The organism may not use every step.
Only part of this genome's gene assignments is listed here.
Class: Metabolism > Glycan biosynthesis and metabolism

[Reactions]
* UDP-N-acetyl-alpha-D-glucosamine => UDP-N-acetyl-3-(1-carboxyvinyl)-D-glucosamine. Phosphoenolpyruvate + UDP-N-acetyl-alpha-D-glucosamine <=> UDP-N-acetyl-3-(1-carboxyvinyl)-D-glucosamine + Orthophosphate (R00660, EC 2.5.1.7). Catalysed by UDP-N-acetylglucosamine 1-carboxyvinyltransferase: murA (ACLB9Y_02110).
* UDP-N-acetyl-3-(1-carboxyvinyl)-D-glucosamine => UDP-N-acetylmuramate. UDP-N-acetylmuramate + NAD+ <=> UDP-N-acetyl-3-(1-carboxyvinyl)-D-glucosamine + NADH + H+ (R03191, EC 1.3.1.98). Catalysed by UDP-N-acetylmuramate dehydrogenase: murB (ACLB9Y_02060).
* UDP-N-acetylmuramate => UDP-N-acetylmuramoyl-L-alanine. ATP + UDP-N-acetylmuramate + L-Alanine <=> ADP + Orthophosphate + UDP-N-acetylmuramoyl-L-alanine (R03193, EC 6.3.2.8). Catalysed by UDP-N-acetylmuramate--alanine ligase: murC (ACLB9Y_18450).
* UDP-N-acetylmuramoyl-L-alanine => UDP-N-acetylmuramoyl-L-alanyl-D-glutamate. ATP + UDP-N-acetylmuramoyl-L-alanine + D-Glutamate <=> ADP + Orthophosphate + UDP-N-acetylmuramoyl-L-alanyl-D-glutamate (R02783, EC 6.3.2.9). Catalysed by UDP-N-acetylmuramoylalanine--D-glutamate ligase: murD (ACLB9Y_18435).
* UDP-N-acetylmuramoyl-L-alanyl-gamma-D-glutamyl-L-lysine + D-Alanyl-D-alanine => UDPMurNAc(oyl-L-Ala-D-gamma-Glu-L-Lys-D-Ala-D-Ala). ATP + UDP-N-acetylmuramoyl-L-alanyl-gamma-D-glutamyl-L-lysine + D-Alanyl-D-alanine <=> ADP + Orthophosphate + UDPMurNAc(oyl-L-Ala-D-gamma-Glu-L-Lys-D-Ala-D-Ala) (R04573, EC 6.3.2.10). Catalysed by Alr-MurF fusion protein: ACLB9Y_18060; UDP-N-acetylmuramoyl-tripeptide--D-alanyl-D-alanine ligase: ACLB9Y_12440.
* UDPMurNAc(oyl-L-Ala-D-gamma-Glu-L-Lys-D-Ala-D-Ala) + di-trans,poly-cis-Undecaprenyl phosphate => MurAc(oyl-L-Ala-D-gamma-Glu-L-Lys-D-Ala-D-Ala)-diphospho-undecaprenol. UDPMurNAc(oyl-L-Ala-D-gamma-Glu-L-Lys-D-Ala-D-Ala) + di-trans,poly-cis-Undecaprenyl phosphate <=> UMP + MurAc(oyl-L-Ala-D-gamma-Glu-L-Lys-D-Ala-D-Ala)-diphospho-undecaprenol (R05629, EC 2.7.8.13). Catalysed by phospho-N-acetylmuramoyl-pentapeptide-transferase: mraY (ACLB9Y_18430).
* MurAc(oyl-L-Ala-D-gamma-Glu-L-Lys-D-Ala-D-Ala)-diphospho-undecaprenol => Undecaprenyl-diphospho-N-acetylmuramoyl-(N-acetylglucosamine)-L-alanyl-gamma-D-glutamyl-L-lysyl-D-alanyl-D-alanine. MurAc(oyl-L-Ala-D-gamma-Glu-L-Lys-D-Ala-D-Ala)-diphospho-undecaprenol + UDP-N-acetyl-alpha-D-glucosamine <=> Undecaprenyl-diphospho-N-acetylmuramoyl-(N-acetylglucosamine)-L-alanyl-gamma-D-glutamyl-L-lysyl-D-alanyl-D-alanine + UDP (R05662, EC 2.4.1.227). Catalysed by UDP-N-acetylglucosamine--N-acetylmuramyl-(pentapeptide) pyrophosphoryl-undecaprenol N-acetylglucosamine transferase: murG (ACLB9Y_18445).
* UDP-N-acetylmuramoyl-L-alanyl-D-glutamate => UDP-N-acetylmuramoyl-L-alanyl-gamma-D-glutamyl-meso-2,6-diaminopimelate. ATP + UDP-N-acetylmuramoyl-L-alanyl-D-glutamate + meso-2,6-Diaminoheptanedioate <=> ADP + Orthophosphate + UDP-N-acetylmuramoyl-L-alanyl-gamma-D-glutamyl-meso-2,6-diaminopimelate (R02788, EC 6.3.2.13). Catalysed by UDP-N-acetylmuramoyl-L-alanyl-D-glutamate--2,6-diaminopimelate ligase: ACLB9Y_18425.
* UDP-N-acetylmuramoyl-L-alanyl-gamma-D-glutamyl-meso-2,6-diaminopimelate + D-Alanyl-D-alanine => UDP-N-acetylmuramoyl-L-alanyl-D-glutamyl-6-carboxy-L-lysyl-D-alanyl-D-alanine. ATP + UDP-N-acetylmuramoyl-L-alanyl-gamma-D-glutamyl-meso-2,6-diaminopimelate + D-Alanyl-D-alanine <=> ADP + Orthophosphate + UDP-N-acetylmuramoyl-L-alanyl-D-glutamyl-6-carboxy-L-lysyl-D-alanyl-D-alanine (R04617, EC 6.3.2.10). Catalysed by Alr-MurF fusion protein: ACLB9Y_18060; UDP-N-acetylmuramoyl-tripeptide--D-alanyl-D-alanine ligase: ACLB9Y_12440.
* UDP-N-acetylmuramoyl-L-alanyl-D-glutamyl-6-carboxy-L-lysyl-D-alanyl-D-alanine + di-trans,poly-cis-Undecaprenyl phosphate => Undecaprenyl-diphospho-N-acetylmuramoyl-L-alanyl-D-glutamyl-meso-2,6-diaminopimeloyl-D-alanyl-D-alanine. UDP-N-acetylmuramoyl-L-alanyl-D-glutamyl-6-carboxy-L-lysyl-D-alanyl-D-alanine + di-trans,poly-cis-Undecaprenyl phosphate <=> UMP + Undecaprenyl-diphospho-N-acetylmuramoyl-L-alanyl-D-glutamyl-meso-2,6-diaminopimeloyl-D-alanyl-D-alanine (R05630, EC 2.7.8.13). Catalysed by phospho-N-acetylmuramoyl-pentapeptide-transferase: mraY.
* Undecaprenyl-diphospho-N-acetylmuramoyl-L-alanyl-D-glutamyl-meso-2,6-diaminopimeloyl-D-alanyl-D-alanine => Undecaprenyl-diphospho-N-acetylmuramoyl-(N-acetylglucosamine)-L-alanyl-D-glutamyl-meso-2,6-diaminopimeloyl-D-alanyl-D-alanine. Undecaprenyl-diphospho-N-acetylmuramoyl-L-alanyl-D-glutamyl-meso-2,6-diaminopimeloyl-D-alanyl-D-alanine + UDP-N-acetyl-alpha-D-glucosamine <=> Undecaprenyl-diphospho-N-acetylmuramoyl-(N-acetylglucosamine)-L-alanyl-D-glutamyl-meso-2,6-diaminopimeloyl-D-alanyl-D-alanine + UDP (R05032, EC 2.4.1.227). Catalysed by UDP-N-acetylglucosamine--N-acetylmuramyl-(pentapeptide) pyrophosphoryl-undecaprenol N-acetylglucosamine transferase: murG.
* UDP-N-acetyl-3-(1-carboxyvinyl)-D-glucosamine => UDP-N-acetylmuramate. UDP-N-acetylmuramate + NADP+ <=> UDP-N-acetyl-3-(1-carboxyvinyl)-D-glucosamine + NADPH + H+ (R03192, EC 1.3.1.98). Catalysed by UDP-N-acetylmuramate dehydrogenase: murB.
* D-Alanine <=> D-Alanyl-D-alanine. ATP + 2 D-Alanine <=> ADP + Orthophosphate + D-Alanyl-D-alanine (R01150, EC 6.3.2.4). Catalysed by D-alanine-D-alanine ligase: ACLB9Y_15170.
* di-trans,poly-cis-Undecaprenol => di-trans,poly-cis-Undecaprenyl phosphate. ATP + di-trans,poly-cis-Undecaprenol <=> ADP + di-trans,poly-cis-Undecaprenyl phosphate (R05626, EC 2.7.1.66). Catalysed by undecaprenol kinase: ACLB9Y_10000.
* trans,trans-Farnesyl diphosphate => di-trans,poly-cis-Undecaprenyl diphosphate. trans,trans-Farnesyl diphosphate + 8 Isopentenyl diphosphate <=> di-trans,poly-cis-Undecaprenyl diphosphate + 8 Diphosphate (R06447, EC 2.5.1.31). Catalysed by undecaprenyl diphosphate synthase: uppS (ACLB9Y_19605).
* di-trans,poly-cis-Undecaprenyl diphosphate => di-trans,poly-cis-Undecaprenyl phosphate. di-trans,poly-cis-Undecaprenyl diphosphate + H2O <=> di-trans,poly-cis-Undecaprenyl phosphate + Orthophosphate (R05627, EC 3.6.1.27). Catalysed by undecaprenyl-diphosphatase: ACLB9Y_11005; undecaprenyl-diphosphatase: ACLB9Y_09100.

[Other genes on the map]
* ACLB9Y_18420: penicillin-binding transpeptidase domain-containing protein [K03587; EC 3.4.16.4]
* ACLB9Y_18440: FtsW/RodA/SpoVE family cell cycle protein [K03588; EC 2.4.99.28]
* mtgA (ACLB9Y_05165): (GenBank) monofunctional biosynthetic peptidoglycan transglycosylase [K03814; EC 2.4.99.28]
* ACLB9Y_17320: penicillin-binding protein 1A [K05366; EC 2.4.99.28, 3.4.16.4]
* ACLB9Y_17215: peptidoglycan D,D-transpeptidase FtsI family protein [K05515; EC 3.4.16.4]
* rodA (ACLB9Y_17210): (GenBank) rod shape-determining protein RodA [K05837; EC 2.4.99.28]
* dacB (ACLB9Y_08040): (GenBank) D-alanyl-D-alanine carboxypeptidase/D-alanyl-D-alanine-endopeptidase [K07259; EC 3.4.16.4, 3.4.21.-]
* dacB (ACLB9Y_10845): (GenBank) D-alanyl-D-alanine carboxypeptidase/D-alanyl-D-alanine-endopeptidase [K07259; EC 3.4.16.4, 3.4.21.-]
